MapMan bin: Cellular respiration > oxidative phosphorylation > alternative NAD(P)H dehydrogenase activities
Species: Olea europaea
Database: MapMan bin assignment (PLAZA 5.0)
Identifier: 2.4.2
Parent bin: Cellular respiration > oxidative phosphorylation
Child terms with annotated genes: Cellular respiration > oxidative phosphorylation > alternative NAD(P)H dehydrogenase activities > type-II NAD(P)H dehydrogenase activities (9); Cellular respiration > oxidative phosphorylation > alternative NAD(P)H dehydrogenase activities > alternative oxidase (AOx) (3); Cellular respiration > oxidative phosphorylation > alternative NAD(P)H dehydrogenase activities > mitochondrial uncoupling protein (PUMP) (2)

Cellular respiration > oxidative phosphorylation > alternative NAD(P)H dehydrogenase activities > type-II NAD(P)H dehydrogenase activities (9):
Oeu025482.2, Oeu031203.1, Oeu036683.1, Oeu042319.1, Oeu045318.1, Oeu046186.2, Oeu049732.1, Oeu050103.1, Oeu057664.1

Cellular respiration > oxidative phosphorylation > alternative NAD(P)H dehydrogenase activities > alternative oxidase (AOx) (3):
- Oeu046793.1
- Oeu019995.2
- Oeu019227.1

Cellular respiration > oxidative phosphorylation > alternative NAD(P)H dehydrogenase activities > mitochondrial uncoupling protein (PUMP) (2):
Oeu028725.1 Oeu040803.2
